# Lipid metabolism > lipid degradation > triacylglycerol lipase activities > diacyl-/triacylglycerol lipase activities > lipase (Patatin/SDP)

Organism: Calamus simplicifolius
Source: MapMan bin assignment (PLAZA 5.0)

Genes assigned to this bin (3):
- CALSI_Maker00001864
- CALSI_Maker00011028
- CALSI_Maker00022393

Identifier: 5.7.1.2.1
Parent bin: Lipid metabolism > lipid degradation > triacylglycerol lipase activities > diacyl-/triacylglycerol lipase activities
